Chlorophyll biosynthesis in Erythrobacter insulae

Class: Porphyrin-containing compound metabolism. Proteins placed by automatic annotation (unreviewed entries).

Member: magnesium-protoporphyrin IX monomethyl ester (oxidative) cyclase (EC 1.14.13.81). Genes: acsF (FGU71_09015, A0A547PCY6)
  Mg-protoporphyrin IX 13-monomethyl ester + 3 NADPH + 3 O2 + 2 H(+) = 3,8-divinyl protochlorophyllide a + 3 NADP(+) + 5 H2O [RHEA:33235]
Member: 3,8-divinyl protochlorophyllide a 8-vinyl-reductase (NADPH) (EC 1.3.1.75). Genes: FGU71_08040 (A0A547PCD6)
  protochlorophyllide a + NADP(+) = 3,8-divinyl protochlorophyllide a + NADPH + H(+) [RHEA:48884]
